Pyrimidine degradation in Lignipirellula cremea Pla85 3 4

Genome GCF_007751035.1 (Planctomycetota); 6 of 7 orthologous groups present.

- SsuD, Pyrimidine monooxygenase RutA (COG2141; EC 1.14.99.46): Pla8534_RS31720 (WP_145057851.1, 383 aa)
- PncA, Ureidoacrylate amidohydrolase (COG1335; EC 3.5.1.110): Pla8534_RS01775 (WP_145048711.1, 247 aa), Pla8534_RS02565 (WP_145049005.1, 196 aa), Pla8534_RS10085 (WP_145052336.1, 210 aa), Pla8534_RS14240 (WP_145053842.1, 192 aa), Pla8534_RS21335 (WP_145055107.1, 705 aa), Pla8534_RS22070 (WP_197442465.1, 211 aa), Pla8534_RS30490 (WP_145057420.1, 251 aa)
- RidA, Enamine deaminase RidA (COG0251; EC 3.5.99.10): Pla8534_RS06255 (WP_145050336.1, 146 aa), Pla8534_RS16145 (WP_145054184.1, 156 aa), Pla8534_RS34200 (WP_231756474.1, 201 aa)
- NfnB, Malonic semialdehyde reductase (COG0778; EC 1.1.1.298): Pla8534_RS04925 (WP_145049825.1, 204 aa), Pla8534_RS09535 (WP_145052027.1, 427 aa)
- YdfG, 3-hydroxy acid dehydrogenase (COG4221; 1.1.1.298;EC 1.1.1.381): Pla8534_RS00790 (WP_145048339.1, 243 aa), Pla8534_RS04655 (WP_145049730.1, 243 aa), Pla8534_RS05730 (WP_145050133.1, 242 aa), Pla8534_RS07975 (WP_145051196.1, 2118 aa)
- RutF, NADH-flavin reductase (COG1853; EC 1.5.1.42): Pla8534_RS25345 (WP_145056054.1, 199 aa), Pla8534_RS33680 (WP_145058504.1, 162 aa)
Not found in this genome: UraA (COG2233)
